Urea cycle in Arenimonas malthae CC-JY-1

Class: Nitrogen metabolism. Proteins placed by automatic annotation (unreviewed entries).

Sub-pathway: L-ornithine and urea from L-arginine
Step 1 of 1: arginase (EC 3.5.3.1). Genes: N790_11230 (A0A091BF50)
  L-arginine + H2O = urea + L-ornithine [RHEA:20569]
